One subsystem of EMBL GEMs Bacillus methanolicus MGA3, a genome-scale metabolic model of Bacillus methanolicus MGA3: 93 reactions and 11 genes.
The model file names no subsystems; reactions are grouped by the subsystem or pathway that their identifiers have in BiGG, VMH, KEGG or MetaCyc, so a group may be only a fragment of its pathway.

1. Acyl-(acyl carrier protein):phosphate acyltransferase (C12:0)
   Dodecanoyl-ACP (n-C12:0ACP) + H+ + Phosphate -> Acyl carrier protein + Dodecanoly-phosphate (n-C12:0)  (cytosol)
   Genes: WP_003348986.1

2. Acyl-phosphate:glycerol-3-phosphate acyltransferase (C12:0)
   Dodecanoly-phosphate (n-C12:0) + Glycerol 3-phosphate -> 1-dodecanoyl-sn-glycerol 3-phosphate + H+ + Phosphate  (cytosol)
   Genes: WP_004433840.1

3. 1-tetradecanoyl-sn-glycerol 3-phosphate O-acyltransferase (n-C12:0), EC 2.3.1.51
   1-dodecanoyl-sn-glycerol 3-phosphate + Dodecanoyl-ACP (n-C12:0ACP) -> Acyl carrier protein + 1,2-didodecanoyl-sn-glycerol 3-phosphate  (cytosol)

4. CDP-diacylglycerol synthetase (n-C12:0), EC 2.7.7.41
   CTP + H+ + 1,2-didodecanoyl-sn-glycerol 3-phosphate -> CDP-1,2-didodecanoylglycerol + Diphosphate  (cytosol)
   Genes: WP_003347435.1

5. Phosphatidylglycerol synthase (n-C12:0), EC 2.7.8.5
   CDP-1,2-didodecanoylglycerol + Glycerol 3-phosphate -> CMP + H+ + Phosphatidylglycerophosphate (didodecanoyl, n-C12:0)  (cytosol)

6. Acyl-(acyl carrier protein):phosphate acyltransferase (C14:0)
   H+ + Myristoyl-ACP (n-C14:0ACP) + Phosphate -> Acyl carrier protein + Tetradecanoyl-phosphate (n-C14:0)  (cytosol)
   Genes: WP_003348986.1

7. Acyl-phosphate:glycerol-3-phosphate acyltransferase (C14:0)
   Glycerol 3-phosphate + Tetradecanoyl-phosphate (n-C14:0) -> 1-tetradecanoyl-sn-glycerol 3-phosphate + H+ + Phosphate  (cytosol)
   Genes: WP_004433840.1

8. 1-tetradecanoyl-sn-glycerol 3-phosphate O-acyltransferase (n-C14:0), EC 2.3.1.51
   1-tetradecanoyl-sn-glycerol 3-phosphate + Myristoyl-ACP (n-C14:0ACP) -> Acyl carrier protein + 1,2-ditetradecanoyl-sn-glycerol 3-phosphate  (cytosol)

9. CDP-diacylglycerol synthetase (n-C14:0), EC 2.7.7.41
   CTP + H+ + 1,2-ditetradecanoyl-sn-glycerol 3-phosphate -> CDP-1,2-ditetradecanoylglycerol + Diphosphate  (cytosol)
   Genes: WP_003347435.1

10. Phosphatidylserine syntase (n-C14:0)
   CDP-1,2-ditetradecanoylglycerol + L-Serine -> CMP + H+ + Phosphatidylserine (ditetradecanoyl, n-C14:0)  (cytosol)
   Genes: WP_004435894.1

11. Phosphatidylserine decarboxylase (n-C14:0)
   H+ + Phosphatidylserine (ditetradecanoyl, n-C14:0) -> CO2 + Phosphatidylethanolamine (ditetradecanoyl, n-C14:0)  (cytosol)

12. Acyl-(acyl carrier protein):phosphate acyltransferase (C14:1)
   H+ + Phosphate + Cis-tetradec-7-enoyl-[acyl-carrier protein] (n-C14:1) -> Acyl carrier protein + Tetradecanoyl-phosphate (n-C14:1)  (cytosol)
   Genes: WP_003348986.1

13. Acyl-phosphate:glycerol-3-phosphate acyltransferase (C14:1)
   Glycerol 3-phosphate + Tetradecanoyl-phosphate (n-C14:1) -> 1-tetradec-7-enoyl-sn-glycerol 3-phosphate + H+ + Phosphate  (cytosol)
   Genes: WP_004433840.1

14. 1-tetradec-7-enoyl-sn-glycerol 3-phosphate O-acyltransferase (n-C14:1), EC 2.3.1.51
   1-tetradec-7-enoyl-sn-glycerol 3-phosphate + Cis-tetradec-7-enoyl-[acyl-carrier protein] (n-C14:1) -> Acyl carrier protein + 1,2-ditetradec-7-enoyl-sn-glycerol 3-phosphate  (cytosol)

15. Acyl-(acyl carrier protein):phosphate acyltransferase (C16:0)
   H+ + Palmitoyl-ACP (n-C16:0ACP) + Phosphate -> Acyl carrier protein + Hexadecanoyl-phosphate (n-C16:0)  (cytosol)
   Genes: WP_003348986.1

16. Acyl-phosphate:glycerol-3-phosphate acyltransferase (C16:0)
   Glycerol 3-phosphate + Hexadecanoyl-phosphate (n-C16:0) -> 1-hexadecanoyl-sn-glycerol 3-phosphate + H+ + Phosphate  (cytosol)
   Genes: WP_004433840.1

17. 1-hexadecanoyl-sn-glycerol 3-phosphate O-acyltransferase (n-C16:0), EC 2.3.1.51
   1-hexadecanoyl-sn-glycerol 3-phosphate + Palmitoyl-ACP (n-C16:0ACP) -> Acyl carrier protein + 1,2-dihexadecanoyl-sn-glycerol 3-phosphate  (cytosol)
   Genes: WP_004435315.1

18. CDP-diacylglycerol synthetase (n-C16:0), EC 2.7.7.41
   CTP + H+ + 1,2-dihexadecanoyl-sn-glycerol 3-phosphate -> CDP-1,2-dihexadecanoylglycerol + Diphosphate  (cytosol)
   Genes: WP_003347435.1

19. Phosphatidylserine syntase (n-C16:0), EC 2.7.8.8
   CDP-1,2-dihexadecanoylglycerol + L-Serine -> CMP + H+ + Phosphatidylserine (dihexadecanoyl, n-C16:0)  (cytosol)
   Genes: WP_004435894.1

20. Phosphatidylserine decarboxylase (n-C16:0), EC 4.1.1.65
   H+ + Phosphatidylserine (dihexadecanoyl, n-C16:0) -> CO2 + Phosphatidylethanolamine (dihexadecanoyl, n-C16:0)  (cytosol)

21. Acyl-(acyl carrier protein):phosphate acyltransferase (C16:1)
   H+ + Cis-hexadec-9-enoyl-[acyl-carrier protein] (n-C16:1) + Phosphate -> Acyl carrier protein + Hexadecanoyl-phosphate (n-C16:1)  (cytosol)
   Genes: WP_003348986.1

22. Acyl-phosphate:glycerol-3-phosphate acyltransferase (C16:1)
   Glycerol 3-phosphate + Hexadecanoyl-phosphate (n-C16:1) -> 1-hexadec-9-enoyl-sn-glycerol 3-phosphate + H+ + Phosphate  (cytosol)
   Genes: WP_004433840.1

23. 1-hexadec-7-enoyl-sn-glycerol 3-phosphate O-acyltransferase (n-C16:1), EC 2.3.1.51
   1-hexadec-9-enoyl-sn-glycerol 3-phosphate + Cis-hexadec-9-enoyl-[acyl-carrier protein] (n-C16:1) -> Acyl carrier protein + 1,2-dihexadec-9-enoyl-sn-glycerol 3-phosphate  (cytosol)
   Genes: WP_004435315.1

24. CDP-diacylglycerol synthetase (n-C16:1), EC 2.7.7.41
   CTP + H+ + 1,2-dihexadec-9-enoyl-sn-glycerol 3-phosphate -> CDP-1,2-dihexadec-9-enoylglycerol + Diphosphate  (cytosol)
   Genes: WP_003347435.1

25. Phosphatidylserine syntase (n-C16:1), EC 2.7.8.8
   CDP-1,2-dihexadec-9-enoylglycerol + L-Serine -> CMP + H+ + Phosphatidylserine (dihexadec-9-enoyl, n-C16:1)  (cytosol)
   Genes: WP_004435894.1

26. Phosphatidylserine decarboxylase (n-C16:1), EC 4.1.1.65
   H+ + Phosphatidylserine (dihexadec-9-enoyl, n-C16:1) -> CO2 + Phosphatidylethanolamine (dihexadec-9enoyl, n-C16:1)  (cytosol)

27. Acyl-(acyl carrier protein):phosphate acyltransferase (C18:0)
   H+ + Octadecanoyl-ACP (n-C18:0ACP) + Phosphate -> Acyl carrier protein + Octadecanoyl-phosphate (n-C18:0)  (cytosol)
   Genes: WP_003348986.1

28. Acyl-phosphate:glycerol-3-phosphate acyltransferase (C18:0)
   Glycerol 3-phosphate + Octadecanoyl-phosphate (n-C18:0) -> 1-octadecanoyl-sn-glycerol 3-phosphate + H+ + Phosphate  (cytosol)
   Genes: WP_004433840.1

29. 1-octadecanoyl-sn-glycerol 3-phosphate O-acyltransferase (n-C18:0), EC 2.3.1.51
   1-octadecanoyl-sn-glycerol 3-phosphate + Octadecanoyl-ACP (n-C18:0ACP) -> Acyl carrier protein + 1,2-dioctadecanoyl-sn-glycerol 3-phosphate  (cytosol)
   Genes: WP_004435315.1

30. CDP-diacylglycerol synthetase (n-C18:0), EC 2.7.7.41
   CTP + H+ + 1,2-dioctadecanoyl-sn-glycerol 3-phosphate -> CDP-1,2-dioctadecanoylglycerol + Diphosphate  (cytosol)
   Genes: WP_003347435.1

31. Phosphatidylserine syntase (n-C18:0), EC 2.7.8.8
   CDP-1,2-dioctadecanoylglycerol + L-Serine -> CMP + H+ + Phosphatidylserine (dioctadecanoyl, n-C18:0)  (cytosol)
   Genes: WP_004435894.1

32. Phosphatidylserine decarboxylase (n-C18:0), EC 4.1.1.65
   H+ + Phosphatidylserine (dioctadecanoyl, n-C18:0) -> CO2 + Phosphatidylethanolamine (dioctadecanoyl, n-C18:0)  (cytosol)

33. Acyl-(acyl carrier protein):phosphate acyltransferase (C18:1)
   H+ + Cis-octadec-11-enoyl-[acyl-carrier protein] (n-C18:1) + Phosphate -> Acyl carrier protein + Octadecanoyl-phosphate (n-C18:1)  (cytosol)
   Genes: WP_003348986.1

34. Acyl-phosphate:glycerol-3-phosphate acyltransferase (C18:1)
   Glycerol 3-phosphate + Octadecanoyl-phosphate (n-C18:1) -> 1-octadec-11-enoyl-sn-glycerol 3-phosphate + H+ + Phosphate  (cytosol)
   Genes: WP_004433840.1

35. 1-octadec-7-enoyl-sn-glycerol 3-phosphate O-acyltransferase (n-C18:1), EC 2.3.1.51
   1-octadec-11-enoyl-sn-glycerol 3-phosphate + Cis-octadec-11-enoyl-[acyl-carrier protein] (n-C18:1) -> Acyl carrier protein + 1,2-dioctadec-11-enoyl-sn-glycerol 3-phosphate  (cytosol)
   Genes: WP_004435315.1

36. CDP-diacylglycerol synthetase (n-C18:1), EC 2.7.7.41
   CTP + H+ + 1,2-dioctadec-11-enoyl-sn-glycerol 3-phosphate -> CDP-1,2-dioctadec-11-enoylglycerol + Diphosphate  (cytosol)
   Genes: WP_003347435.1

37. Phosphatidylserine syntase (n-C18:1), EC 2.7.8.8
   CDP-1,2-dioctadec-11-enoylglycerol + L-Serine -> CMP + H+ + Phosphatidylserine (dioctadec-11-enoyl, n-C18:1)  (cytosol)
   Genes: WP_004435894.1

38. Phosphatidylserine decarboxylase (n-C18:1), EC 4.1.1.65
   H+ + Phosphatidylserine (dioctadec-11-enoyl, n-C18:1) -> CO2 + Phosphatidylethanolamine (dioctadec-11-enoyl, n-C18:1)  (cytosol)

39. Lysophospholipase L2 (2-acylglycerophosphotidate, n-C12:0), EC 3.1.1.5
   2-dodecanoyl-sn-glycerol 3-phosphate + H2O -> Dodecanoate (n-C12:0) + Glycerol 3-phosphate + 2 H+  (cytosol)

40. 2-acyl-glycerophospho-ethanolamine acyltransferase (n-C12:0)
   2-Acyl-sn-glycero-3-phosphoethanolamine (n-C12:0) + ATP + Dodecanoate (n-C12:0) -> AMP + Phosphatidylethanolamine (didodecanoyl, n-C12:0) + Diphosphate  (cytosol)
   Genes: WP_004435997.1

41. 2-acyl-glycerophospho-glycerol acyltransferase (n-C12:0)
   2-Acyl-sn-glycero-3-phosphoglycerol (n-C12:0) + ATP + Dodecanoate (n-C12:0) -> AMP + Phosphatidylglycerol (didodecanoyl, n-C12:0) + Diphosphate  (cytosol)
   Genes: WP_004435997.1

42. Glycerol-3-phosphate acyltransferase (C12:0), EC 2.3.1.15
   Dodecanoyl-ACP (n-C12:0ACP) + Glycerol 3-phosphate -> 1-dodecanoyl-sn-glycerol 3-phosphate + Acyl carrier protein  (cytosol)
   Genes: WP_003348986.1

43. Glycerol-3-phosphate acyltransferase (C14:0), EC 2.3.1.15
   Glycerol 3-phosphate + Myristoyl-ACP (n-C14:0ACP) -> 1-tetradecanoyl-sn-glycerol 3-phosphate + Acyl carrier protein  (cytosol)
   Genes: WP_003348986.1

44. Glycerol-3-phosphate acyltransferase (C16:0), EC 2.3.1.15
   Glycerol 3-phosphate + Palmitoyl-ACP (n-C16:0ACP) -> 1-hexadecanoyl-sn-glycerol 3-phosphate + Acyl carrier protein  (cytosol)
   Genes: WP_003348362.1 or WP_003348986.1

45. Glycerol-3-phosphate acyltransferase (C16:1), EC 2.3.1.15
   Glycerol 3-phosphate + Cis-hexadec-9-enoyl-[acyl-carrier protein] (n-C16:1) -> 1-hexadec-9-enoyl-sn-glycerol 3-phosphate + Acyl carrier protein  (cytosol)
   Genes: WP_003348362.1 or WP_003348986.1

46. Glycerol-3-phosphate acyltransferase (C18:0), EC 2.3.1.15
   Glycerol 3-phosphate + Octadecanoyl-ACP (n-C18:0ACP) -> 1-octadecanoyl-sn-glycerol 3-phosphate + Acyl carrier protein  (cytosol)
   Genes: WP_003348362.1 or WP_003348986.1

47. Glycerol-3-phosphate acyltransferase (C18:1), EC 2.3.1.15
   Glycerol 3-phosphate + Cis-octadec-11-enoyl-[acyl-carrier protein] (n-C18:1) -> 1-octadec-11-enoyl-sn-glycerol 3-phosphate + Acyl carrier protein  (cytosol)
   Genes: WP_003348362.1 or WP_003348986.1

48. Glycerol-3-phosphate dehydrogenase (NAD), EC 1.1.1.94
   Glycerol 3-phosphate + NAD+ <-> Dihydroxyacetone phosphate + H+ + NADH  (cytosol)
   Genes: WP_004435304.1

49. Glycerol 3 phosphate dehydrogenase  menaquinone 7
   Glycerol 3-phosphate + Menaquinone 7 -> Dihydroxyacetone phosphate + Menaquinol 7  (cytosol)
   Genes: WP_004434826.1

50. Lysophospholipase L2 (2-acylglycerophosphotidate, n-C14:0), EC 3.1.1.5
   2-tetradecanoyl-sn-glycerol 3-phosphate + H2O -> Glycerol 3-phosphate + 2 H+ + Tetradecanoate (n-C14:0)  (cytosol)

51. 2-acyl-glycerophospho-glycerol acyltransferase (n-C14:0)
   2-Acyl-sn-glycero-3-phosphoglycerol (n-C14:0) + ATP + Tetradecanoate (n-C14:0) -> AMP + Phosphatidylglycerol (ditetradecanoyl, n-C14:0) + Diphosphate  (cytosol)
   Genes: WP_004435997.1

52. Lysophospholipase L2 (2-acylglycerophosphotidate, n-C14:1), EC 3.1.1.5
   2-tetradec-7-enoyl-sn-glycerol 3-phosphate + H2O -> Glycerol 3-phosphate + 2 H+ + Tetradecenoate (n-C14:1)  (cytosol)

53. 2-acyl-glycerophospho-ethanolamine acyltransferase (n-C14:1)
   2-Acyl-sn-glycero-3-phosphoethanolamine (n-C14:1) + ATP + Tetradecenoate (n-C14:1) -> AMP + Phosphatidylethanolamine (ditetradec-7-enoyl, n-C14:1) + Diphosphate  (cytosol)
   Genes: WP_004435997.1

54. 2-acyl-glycerophospho-glycerol acyltransferase (n-C14:1)
   2-Acyl-sn-glycero-3-phosphoglycerol (n-C14:1) + ATP + Tetradecenoate (n-C14:1) -> AMP + Phosphatidylglycerol (ditetradec-7-enoyl, n-C14:1) + Diphosphate  (cytosol)
   Genes: WP_004435997.1

55. Lysophospholipase L2 (2-acylglycerophosphotidate, n-C16:0), EC 3.1.1.5
   2-hexadecanoyl-sn-glycerol 3-phosphate + H2O -> Glycerol 3-phosphate + 2 H+ + Hexadecanoate (n-C16:0)  (cytosol)

56. 2-acyl-glycerophospho-glycerol acyltransferase (n-C16:0)
   2-Acyl-sn-glycero-3-phosphoglycerol (n-C16:0) + ATP + Hexadecanoate (n-C16:0) -> AMP + Phosphatidylglycerol (dihexadecanoyl, n-C16:0) + Diphosphate  (cytosol)
   Genes: WP_004435997.1

57. Lysophospholipase L2 (2-acylglycerophosphotidate, n-C16:1)
   2-hexadec-9-enoyl-sn-glycerol 3-phosphate + H2O -> Glycerol 3-phosphate + 2 H+ + Hexadecenoate (n-C16:1)  (cytosol)

58. 2-acyl-glycerophospho-glycerol acyltransferase (n-C16:1)
   2-Acyl-sn-glycero-3-phosphoglycerol (n-C16:1) + ATP + Hexadecenoate (n-C16:1) -> AMP + Phosphatidylglycerol (dihexadec-9-enoyl, n-C16:1) + Diphosphate  (cytosol)
   Genes: WP_004435997.1

59. Lysophospholipase L2 (2-acylglycerophosphotidate, n-C18:0), EC 3.1.1.5
   2-octadecanoyl-sn-glycerol 3-phosphate + H2O -> Glycerol 3-phosphate + 2 H+ + Octadecanoate (n-C18:0)  (cytosol)

60. 2-acyl-glycerophospho-ethanolamine acyltransferase (n-C18:0), EC 2.3.1.40
   2-Acyl-sn-glycero-3-phosphoethanolamine (n-C18:0) + ATP + Octadecanoate (n-C18:0) -> AMP + Phosphatidylethanolamine (dioctadecanoyl, n-C18:0) + Diphosphate  (cytosol)
   Genes: WP_004435997.1

61. 2-acyl-glycerophospho-glycerol acyltransferase (n-C18:0)
   2-Acyl-sn-glycero-3-phosphoglycerol (n-C18:0) + ATP + Octadecanoate (n-C18:0) -> AMP + Phosphatidylglycerol (dioctadecanoyl, n-C18:0) + Diphosphate  (cytosol)
   Genes: WP_004435997.1

62. Lysophospholipase L2 (2-acylglycerophosphotidate, n-C18:1)
   2-octadec-11-enoyl-sn-glycerol 3-phosphate + H2O -> Glycerol 3-phosphate + 2 H+ + Octadecenoate (n-C18:1)  (cytosol)

63. 2-acyl-glycerophospho-glycerol acyltransferase (n-C18:1)
   2-Acyl-sn-glycero-3-phosphoglycerol (n-C18:1) + ATP + Octadecenoate (n-C18:1) -> AMP + Phosphatidylglycerol (dioctadec-11-enoyl, n-C18:1) + Diphosphate  (cytosol)
   Genes: WP_004435997.1

64. Lysophospholipase L2 (2-acylglycerophosphoethanolamine, n-C14:0)
   2-Acyl-sn-glycero-3-phosphoethanolamine (n-C14:0) + H2O -> Sn-Glycero-3-phosphoethanolamine + H+ + Tetradecanoate (n-C14:0)  (cytosol)

65. Glycerophosphodiester phosphodiesterase (Glycerophosphoethanolamine), EC 3.1.4.46
   Sn-Glycero-3-phosphoethanolamine + H2O -> Ethanolamine + Glycerol 3-phosphate + H+  (cytosol)
   Genes: WP_004433934.1

66. Lysophospholipase L2 (2-acylglycerophosphoethanolamine, n-C16:0), EC 3.1.1.5
   2-Acyl-sn-glycero-3-phosphoethanolamine (n-C16:0) + H2O -> Sn-Glycero-3-phosphoethanolamine + H+ + Hexadecanoate (n-C16:0)  (cytosol)
   Genes: WP_003347285.1

67. Lysophospholipase L2 (2-acylglycerophosphoethanolamine, n-C16:1)
   2-Acyl-sn-glycero-3-phosphoethanolamine (n-C16:1) + H2O -> Sn-Glycero-3-phosphoethanolamine + H+ + Hexadecenoate (n-C16:1)  (cytosol)

68. Lysophospholipase L2 (2-acylglycerophosphoethanolamine, n-C18:0), EC 3.1.1.5
   2-Acyl-sn-glycero-3-phosphoethanolamine (n-C18:0) + H2O -> Sn-Glycero-3-phosphoethanolamine + H+ + Octadecanoate (n-C18:0)  (cytosol)
   Genes: WP_003347285.1

69. Lysophospholipase L2 (2-acylglycerophosphoethanolamine, n-C18:1)
   2-Acyl-sn-glycero-3-phosphoethanolamine (n-C18:1) + H2O -> Sn-Glycero-3-phosphoethanolamine + H+ + Octadecenoate (n-C18:1)  (cytosol)

70. Lysophospholipase L2 (2-acylglycerophosphoglycerol, n-C12:0)
   2-Acyl-sn-glycero-3-phosphoglycerol (n-C12:0) + H2O -> Dodecanoate (n-C12:0) + Glycerophosphoglycerol + H+  (cytosol)

71. Glycerophosphodiester phosphodiesterase (Glycerophosphoglycerol), EC 3.1.4.46
   Glycerophosphoglycerol + H2O -> Glycerol + Glycerol 3-phosphate + H+  (cytosol)
   Genes: WP_004433934.1

72. Phosphatidylglycerol phosphate phosphatase (periplasm, n-C14:0), EC 3.1.3.27
   H2O + Phosphatidylglycerophosphate (didodecanoyl, n-C12:0) -> Phosphatidylglycerol (didodecanoyl, n-C12:0) + Phosphate  (periplasm)

73. Phospholipase A1 (phosphatidylglycerol, n-C12:0) (periplasm)
   H2O + Phosphatidylglycerol (didodecanoyl, n-C12:0) -> 2-Acyl-sn-glycero-3-phosphoglycerol (n-C12:0) + Dodecanoate (n-C12:0) + H+  (periplasm)

74. Phospholipase A1 (phosphatidate, n-C12:0) (periplasm), EC 3.1.1.32
   H2O + 1,2-didodecanoyl-sn-glycerol 3-phosphate -> 2-dodecanoyl-sn-glycerol 3-phosphate + Dodecanoate (n-C12:0)  (periplasm)

75. Phospholipase A1 (phosphatidate, n-C14:0) (periplasm), EC 3.1.1.32
   H2O + 1,2-ditetradecanoyl-sn-glycerol 3-phosphate -> 2-tetradecanoyl-sn-glycerol 3-phosphate + Tetradecanoate (n-C14:0)  (periplasm)

76. Phospholipase A1 (phosphatidate, n-C14:1) (periplasm), EC 3.1.1.32
   H2O + 1,2-ditetradec-7-enoyl-sn-glycerol 3-phosphate -> 2-tetradec-7-enoyl-sn-glycerol 3-phosphate + Tetradecenoate (n-C14:1)  (periplasm)

77. Phospholipase A1 (phosphatidate, n-C16:0) (periplasm), EC 3.1.1.32
   H2O + 1,2-dihexadecanoyl-sn-glycerol 3-phosphate -> 2-hexadecanoyl-sn-glycerol 3-phosphate + Hexadecanoate (n-C16:0)  (periplasm)

78. Phospholipase A1 (phosphatidate, n-C16:1) (periplasm)
   H2O + 1,2-dihexadec-9-enoyl-sn-glycerol 3-phosphate -> 2-hexadec-9-enoyl-sn-glycerol 3-phosphate + Hexadecenoate (n-C16:1)  (periplasm)

79. Phospholipase A1 (phosphatidate, n-C18:0) (periplasm), EC 3.1.1.32
   H2O + 1,2-dioctadecanoyl-sn-glycerol 3-phosphate -> 2-octadecanoyl-sn-glycerol 3-phosphate + Octadecanoate (n-C18:0)  (periplasm)

80. Phospholipase A1 (phosphatidate, n-C18:1) (periplasm)
   H2O + 1,2-dioctadec-11-enoyl-sn-glycerol 3-phosphate -> 2-octadec-11-enoyl-sn-glycerol 3-phosphate + Octadecenoate (n-C18:1)  (periplasm)

81. Phospholipase A1 (phosphatidylethanolamine, n-C12:0) (periplasm)
   H2O + Phosphatidylethanolamine (didodecanoyl, n-C12:0) -> 2-Acyl-sn-glycero-3-phosphoethanolamine (n-C12:0) + Dodecanoate (n-C12:0) + H+  (periplasm)

82. Phospholipase A1 (phosphatidylethanolamine, n-C14:0) (periplasm)
   H2O + Phosphatidylethanolamine (ditetradecanoyl, n-C14:0) -> 2-Acyl-sn-glycero-3-phosphoethanolamine (n-C14:0) + H+ + Tetradecanoate (n-C14:0)  (periplasm)

83. Phospholipase A1 (phosphatidylethanolamine, n-C14:1) (periplasm)
   H2O + Phosphatidylethanolamine (ditetradec-7-enoyl, n-C14:1) -> 2-Acyl-sn-glycero-3-phosphoethanolamine (n-C14:1) + H+ + Tetradecenoate (n-C14:1)  (periplasm)

84. Phospholipase A1 (phosphatidylethanolamine, n-C16:0) (periplasm), EC 3.1.1.32
   H2O + Phosphatidylethanolamine (dihexadecanoyl, n-C16:0) -> 2-Acyl-sn-glycero-3-phosphoethanolamine (n-C16:0) + H+ + Hexadecanoate (n-C16:0)  (periplasm)

85. Phospholipase A1 (phosphatidylethanolamine, n-C16:1) (periplasm)
   H2O + Phosphatidylethanolamine (dihexadec-9enoyl, n-C16:1) -> 2-Acyl-sn-glycero-3-phosphoethanolamine (n-C16:1) + H+ + Hexadecenoate (n-C16:1)  (periplasm)

86. Phospholipase A1 (phosphatidylethanolamine, n-C18:0) (periplasm), EC 3.1.1.32
   H2O + Phosphatidylethanolamine (dioctadecanoyl, n-C18:0) -> 2-Acyl-sn-glycero-3-phosphoethanolamine (n-C18:0) + H+ + Octadecanoate (n-C18:0)  (periplasm)

87. Phospholipase A1 (phosphatidylethanolamine, n-C18:1) (periplasm)
   H2O + Phosphatidylethanolamine (dioctadec-11-enoyl, n-C18:1) -> 2-Acyl-sn-glycero-3-phosphoethanolamine (n-C18:1) + H+ + Octadecenoate (n-C18:1)  (periplasm)

88. Phospholipase A1 (phosphatidylglycerol, n-C14:0) (periplasm)
   H2O + Phosphatidylglycerol (ditetradecanoyl, n-C14:0) -> 2-Acyl-sn-glycero-3-phosphoglycerol (n-C14:0) + H+ + Tetradecanoate (n-C14:0)  (periplasm)

89. Phospholipase A1 (phosphatidylglycerol, n-C14:1) (periplasm)
   H2O + Phosphatidylglycerol (ditetradec-7-enoyl, n-C14:1) -> 2-Acyl-sn-glycero-3-phosphoglycerol (n-C14:1) + H+ + Tetradecenoate (n-C14:1)  (periplasm)

90. Phospholipase A1 (phosphatidylglycerol, n-C16:0) (periplasm)
   H2O + Phosphatidylglycerol (dihexadecanoyl, n-C16:0) -> 2-Acyl-sn-glycero-3-phosphoglycerol (n-C16:0) + H+ + Hexadecanoate (n-C16:0)  (periplasm)

91. Phospholipase A1 (phosphatidylglycerol, n-C16:1) (periplasm)
   H2O + Phosphatidylglycerol (dihexadec-9-enoyl, n-C16:1) -> 2-Acyl-sn-glycero-3-phosphoglycerol (n-C16:1) + H+ + Hexadecenoate (n-C16:1)  (periplasm)

92. Phospholipase A1 (phosphatidylglycerol, n-C18:0) (periplasm)
   H2O + Phosphatidylglycerol (dioctadecanoyl, n-C18:0) -> 2-Acyl-sn-glycero-3-phosphoglycerol (n-C18:0) + H+ + Octadecanoate (n-C18:0)  (periplasm)

93. Phospholipase A1 (phosphatidylglycerol, n-C18:1) (periplasm)
   H2O + Phosphatidylglycerol (dioctadec-11-enoyl, n-C18:1) -> 2-Acyl-sn-glycero-3-phosphoglycerol (n-C18:1) + H+ + Octadecenoate (n-C18:1)  (periplasm)

Subsystem: Glycerophospholipid metabolism